Butanoate metabolism in Brachyspira hyodysenteriae WA1

Class: Lipid metabolism. Proteins placed by automatic annotation (unreviewed entries).

Member. Genes: BHWA1_02227 (A0A3B6VEH0)
  butanoate + acetyl-CoA = butanoyl-CoA + acetate [RHEA:30071]
